One subsystem of EMBL GEMs Lactobacillus similis DSM 23365 JCM 2765, a genome-scale metabolic model of Lactobacillus similis DSM 23365 JCM 2765: 42 reactions and 21 genes.
The model file names no subsystems; reactions are grouped by the subsystem or pathway that their identifiers have in BiGG, VMH, KEGG or MetaCyc, so a group may be only a fragment of its pathway.

1. 4 aminobutyrate reversible transport in via proton symport
   4-Aminobutanoate [extracellular space] + H+ [extracellular space] ⇌ 4-Aminobutanoate [cytosol] + H+ [cytosol]
   Genes: WP_054734943.1

2. Acetaldehyde reversible transport
   Acetaldehyde [extracellular space] ⇌ Acetaldehyde [cytosol]
   Genes: none (spontaneous)

3. N-acetyl-D-mannosamine transport via PTS
   Phosphoenolpyruvate [cytosol] + N-Acetyl-D-mannosamine [extracellular space] → N-Acetyl-D-mannosamine 6-phosphate [cytosol] + Pyruvate [cytosol]

4. Pyruvate transport in via proton symport
   H+ [extracellular space] + Pyruvate [extracellular space] ⇌ H+ [cytosol] + Pyruvate [cytosol]
   Genes: WP_054733723.1

5. L alanine reversible transport via proton symport
   L-Alanine [extracellular space] + H+ [extracellular space] ⇌ L-Alanine [cytosol] + H+ [cytosol]
   Genes: WP_054732374.1

6. L arganine reversible transport via proton symport
   L-Arginine [extracellular space] + H+ [extracellular space] → L-Arginine [cytosol] + H+ [cytosol]
   Genes: WP_054734243.1 or WP_054734943.1

7. ARGtiDF
   L-Arginine [extracellular space] ⇌ L-Arginine [cytosol]
   Genes: WP_054734943.1

8. Butyrate transport via proton symport, reversible
   Butyrate (n-C4:0) [extracellular space] + H+ [extracellular space] ⇌ Butyrate (n-C4:0) [cytosol] + H+ [cytosol]

9. Benzoate transport (diffusion)
   Benzoate [extracellular space] ⇌ Benzoate [cytosol]
   Genes: none (spontaneous)

10. CAATPS
   ATP [cytosol] + 2 Calcium [cytosol] + H2O [cytosol] → ADP [cytosol] + Phosphate [cytosol] + 2 Calcium [extracellular space] + H+ [extracellular space]
   Genes: WP_054737190.1

11. Choline transport via proton symport
   Choline [extracellular space] + H+ [extracellular space] ⇌ Choline [cytosol] + H+ [cytosol]
   Genes: WP_054733229.1

12. CO2 transporter via diffusion
   CO2 [extracellular space] ⇌ CO2 [cytosol]
   Genes: none (spontaneous)

13. Deoxyadenosine transport in via proton symport
   Deoxyadenosine [extracellular space] + H+ [extracellular space] → Deoxyadenosine [cytosol] + H+ [cytosol]

14. Deoxycytidine transport in via proton symport
   Deoxycytidine [extracellular space] + H+ [extracellular space] → Deoxycytidine [cytosol] + H+ [cytosol]

15. Deoxyguanosine transport in via proton symport
   Deoxyguanosine [extracellular space] + H+ [extracellular space] → Deoxyguanosine [cytosol] + H+ [cytosol]

16. D lactate transport via proton symport
   H+ [extracellular space] + D-Lactate [extracellular space] ⇌ H+ [cytosol] + D-Lactate [cytosol]

17. Deoxyribose transport via ABC system
   ATP [cytosol] + H2O [cytosol] + Deoxyribose [extracellular space] → ADP [cytosol] + H+ [cytosol] + Phosphate [cytosol] + Deoxyribose [cytosol]

18. Glyceraldehyde facilitated diffusion
   D-Glyceraldehyde [extracellular space] ⇌ D-Glyceraldehyde [cytosol]
   Genes: WP_054734581.1

19. Glycerol transport via channel
   Glycerol [cytosol] ⇌ Glycerol [extracellular space]
   Genes: WP_054734581.1

20. Glycine reversible transport via proton symport
   Glycine [extracellular space] + H+ [extracellular space] ⇌ Glycine [cytosol] + H+ [cytosol]
   Genes: WP_054732374.1 or WP_054732881.1

21. Guanine reversible transport via proton symport
   Guanine [extracellular space] + H+ [extracellular space] → Guanine [cytosol] + H+ [cytosol]
   Genes: WP_054735057.1

22. H2O transport via diffusion
   H2O [extracellular space] ⇌ H2O [cytosol]
   Genes: WP_054736722.1 (can also be spontaneous)

23. H2St
   Hydrogen sulfide [extracellular space] ⇌ Hydrogen sulfide [cytosol]
   Genes: none (spontaneous)

24. Hypoxanthine reversible transport via proton symport
   H+ [extracellular space] + Hypoxanthine [extracellular space] → H+ [cytosol] + Hypoxanthine [cytosol]
   Genes: WP_054735057.1

25. Potassium reversible transport  via proton symport
   H+ [extracellular space] + Potassium [extracellular space] → H+ [cytosol] + Potassium [cytosol]
   Genes: WP_082405082.1

26. Lactose transport via proton symport
   H+ [extracellular space] + Lactose [extracellular space] ⇌ H+ [cytosol] + Lactose [cytosol]

27. L lactate reversible transport via proton symport
   H+ [extracellular space] + L-Lactate [extracellular space] ⇌ H+ [cytosol] + L-Lactate [cytosol]
   Genes: WP_054733723.1

28. L lysine reversible transport via proton symport
   H+ [extracellular space] + L-Lysine [extracellular space] → H+ [cytosol] + L-Lysine [cytosol]
   Genes: WP_054734943.1

29. LYStiDF
   L-Lysine [extracellular space] ⇌ L-Lysine [cytosol]
   Genes: WP_054734943.1

30. Melibiose transport in via symport
   H+ [extracellular space] + Melibiose [extracellular space] → H+ [cytosol] + Melibiose [cytosol]
   Genes: WP_054736918.1

31. Nicotinic acid transport
   Nicotinate [extracellular space] → Nicotinate [cytosol]

32. Sodium proton antiporter  HNA is 11
   Sodium [cytosol] + H+ [extracellular space] → H+ [cytosol] + Sodium [extracellular space]
   Genes: WP_054732913.1 or WP_054737200.1 or WP_054737218.1 or WP_082405008.1

33. Sodium proton antiporter (H:NA is 1.5)
   2 Sodium [cytosol] + 3 H+ [extracellular space] → 3 H+ [cytosol] + 2 Sodium [extracellular space]
   Genes: WP_054732555.1

34. Ammonia reversible transport
   Ammonium [extracellular space] ⇌ Ammonium [cytosol]
   Genes: WP_054737370.1 (can also be spontaneous)

35. O2 transport  diffusion
   O2 [extracellular space] ⇌ O2 [cytosol]
   Genes: none (spontaneous)

36. Pantothenate sodium symporter
   Sodium [extracellular space] + (R)-Pantothenate [extracellular space] ⇌ Sodium [cytosol] + (R)-Pantothenate [cytosol]

37. Spermidine transport out via proton antiport
   Spermidine [cytosol] + H+ [extracellular space] → H+ [cytosol] + Spermidine [extracellular space]
   Genes: WP_054737147.1

38. Succinate transport via proton symport
   H+ [extracellular space] + Succinate [extracellular space] ⇌ H+ [cytosol] + Succinate [cytosol]
   Genes: WP_054733000.1

39. Thiamine transport in via proton symport
   H+ [extracellular space] + Thiamin [extracellular space] → H+ [cytosol] + Thiamin [cytosol]

40. Urea transport via facilitate diffusion
   Urea [extracellular space] ⇌ Urea [cytosol]
   Genes: WP_054734581.1

41. Ornithine transport via diffusion
   Ornithine [extracellular space] ⇌ Ornithine [cytosol]
   Genes: WP_054734943.1

42. Putrescine/ornithine antiporter
   Ornithine [cytosol] + Putrescine [extracellular space] ⇌ Putrescine [cytosol] + Ornithine [extracellular space]
   Genes: WP_054736627.1

Subsystem: Transport, extracellular